Organism: Malus domestica
Source: MapMan bin assignment (PLAZA 5.0)

Synthase (4):
MD05G1122300, MD08G1201300, MD10G1124800, MD16G1270800

Acyltransferase (2):
MD04G1200600, MD12G1213100

Synthase (1):
MD00G1040900

Kinase activities (37):
MD01G1081200, MD08G1230000, MD08G1230300, MD15G1423400, MD07G1142600, MD17G1066800, MD13G1093900, MD00G1140900, MD10G1078200, MD02G1103900, MD16G1054900, MD05G1068200, MD02G1285400, MD13G1026200, MD14G1129900, MD15G1357100, MD13G1020500, MD04G1088700, MD16G1029100, MD14G1217200, MD14G1087700, MD00G1078100, MD15G1224300, MD10G1044100, MD17G1256600,
MD16G1095200, MD17G1154000, MD12G1106400, MD01G1073900, MD06G1109000, MD08G1170300, MD09G1261800, MD07G1150000, MD13G1055800, MD07G1050500, MD09G1173300, MD16G1018900

Kinase activities (16):
MD03G1144600, MD00G1031200, MD06G1065000, MD16G1271300, MD15G1143000, MD06G1037200, MD00G1076800, MD08G1026900, MD01G1237400, MD08G1211500, MD15G1023500, MD05G1107600, MD07G1309900, MD17G1046500, MD05G1107700, MD06G1128700

MapMan bin: Multi-process regulation > phosphatidylinositol and inositol phosphate system > biosynthesis
Identifier: 27.5.1
Parent bin: Multi-process regulation > phosphatidylinositol and inositol phosphate system
Child terms with annotated genes: Multi-process regulation > phosphatidylinositol and inositol phosphate system > biosynthesis > phosphatidylinositol synthase (PIS) (4); Multi-process regulation > phosphatidylinositol and inositol phosphate system > biosynthesis > lyso-phosphatidylinositol acyltransferase (LPIAT) (2); Multi-process regulation > phosphatidylinositol and inositol phosphate system > biosynthesis > myo-inositol-1-phosphate synthase (MIPS) (1); Multi-process regulation > phosphatidylinositol and inositol phosphate system > biosynthesis > phosphatidylinositol kinase activities (37); Multi-process regulation > phosphatidylinositol and inositol phosphate system > biosynthesis > inositol phosphate kinase activities (16)
